# Fatty acid degradation - Methanothermobacter marburgensis
KEGG pathway mmg00071
Organism: Methanothermobacter marburgensis (Prokaryotes > Archaea > Methanobacteriota > Methanothermobacter)
Derived from the reference map by orthology, which does not show that the pathway is active here.
Class: Metabolism > Lipid metabolism

Reactions:
3-Oxohexanoyl-CoA <=> Butanoyl-CoA + Acetyl-CoA. Acetyl-CoA + Butanoyl-CoA <=> CoA + 3-Oxohexanoyl-CoA (R01177, EC 2.3.1.9). Catalysed by acetyl-CoA C-acetyltransferase: atoB (MTBMA_c11890).
Acetoacetyl-CoA <=> Acetyl-CoA. 2 Acetyl-CoA <=> CoA + Acetoacetyl-CoA (R00238, EC 2.3.1.9). Catalysed by acetyl-CoA C-acetyltransferase: atoB.
